Nitrate reduction (assimilation) in Mycosarcoma maydis

Class: Nitrogen metabolism. Proteins placed by automatic annotation (unreviewed entries).

Member: nitrite reductase [NAD(P)H] (EC 1.7.1.4); nitrite reductase (NADH) (EC 1.7.1.15). Genes: UMAG_11104 (A0A0D1C3G8)
  NH4(+) + 3 NAD(+) + 2 H2O = nitrite + 3 NADH + 5 H(+) [RHEA:24628]
  NH4(+) + 3 NADP(+) + 2 H2O = nitrite + 3 NADPH + 5 H(+) [RHEA:24632]
